MapMan bin: Protein translocation > chloroplast > outer envelope TOC translocation system > translocation channel (Toc75-III)
Species: Quercus lobata
Database: MapMan bin assignment (PLAZA 5.0)
Identifier: 23.1.2.1
Parent bin: Protein translocation > chloroplast > outer envelope TOC translocation system

Genes assigned to this bin (1):
- TOC75-III (translocon at the outer envelope membrane of chloroplasts 75-III)
